L-kynurenine degradation in Salegentibacter flavus

Class: Amino-acid degradation. Proteins placed by automatic annotation (unreviewed entries).

Sub-pathway: L-alanine and anthranilate from L-kynurenine
Step 1 of 1: kynureninase (EC 3.7.1.3). Genes: kynU (SAMN05660413_00353, A0A1I4XUA8)
  L-kynurenine + H2O = anthranilate + L-alanine + H(+) [RHEA:16813]
  3-hydroxy-L-kynurenine + H2O = 3-hydroxyanthranilate + L-alanine + H(+) [RHEA:25143]
